# Lus10002381.g targets (part 3 of 3)

Organism: Linum usitatissimum
Source: PlantRegMap
Method: promoter scan with the factor's binding motif, no further support

Genes with the motif in their promoter, continued:
Lus10029477.g, Lus10029506.g, Lus10029512.g, Lus10029521.g, Lus10029522.g, Lus10029545.g, Lus10029547.g, Lus10029549.g, Lus10029550.g, Lus10029553.g, Lus10029561.g, Lus10029563.g, Lus10029574.g, Lus10029592.g, Lus10029606.g, Lus10029608.g, Lus10029635.g, Lus10029636.g, Lus10029642.g, Lus10029644.g, Lus10029656.g, Lus10029657.g, Lus10029664.g, Lus10029666.g, Lus10029670.g,
Lus10029678.g, Lus10029679.g, Lus10029695.g, Lus10029703.g, Lus10029711.g, Lus10029714.g, Lus10029717.g, Lus10029726.g, Lus10029733.g, Lus10029744.g, Lus10029745.g, Lus10029778.g, Lus10029783.g, Lus10029818.g, Lus10029819.g, Lus10029829.g, Lus10029831.g, Lus10029834.g, Lus10029837.g, Lus10029838.g, Lus10029847.g, Lus10029855.g, Lus10029856.g, Lus10029858.g, Lus10029859.g,
Lus10029862.g, Lus10029865.g, Lus10029876.g, Lus10029887.g, Lus10029892.g, Lus10029894.g, Lus10029895.g, Lus10029930.g, Lus10029935.g, Lus10029942.g, Lus10029959.g, Lus10029987.g, Lus10029988.g, Lus10029993.g, Lus10029997.g, Lus10030011.g, Lus10030014.g, Lus10030026.g, Lus10030029.g, Lus10030075.g, Lus10030096.g, Lus10030102.g, Lus10030106.g, Lus10030111.g, Lus10030115.g,
Lus10030117.g, Lus10030131.g, Lus10030136.g, Lus10030137.g, Lus10030148.g, Lus10030172.g, Lus10030175.g, Lus10030182.g, Lus10030189.g, Lus10030193.g, Lus10030208.g, Lus10030211.g, Lus10030227.g, Lus10030235.g, Lus10030242.g, Lus10030246.g, Lus10030259.g, Lus10030261.g, Lus10030269.g, Lus10030278.g, Lus10030280.g, Lus10030281.g, Lus10030288.g, Lus10030289.g, Lus10030301.g,
Lus10030303.g, Lus10030320.g, Lus10030322.g, Lus10030359.g, Lus10030361.g, Lus10030381.g, Lus10030391.g, Lus10030396.g, Lus10030405.g, Lus10030418.g, Lus10030426.g, Lus10030434.g, Lus10030435.g, Lus10030437.g, Lus10030454.g, Lus10030517.g, Lus10030526.g, Lus10030538.g, Lus10030542.g, Lus10030585.g, Lus10030586.g, Lus10030589.g, Lus10030609.g, Lus10030610.g, Lus10030613.g,
Lus10030622.g, Lus10030628.g, Lus10030629.g, Lus10030632.g, Lus10030637.g, Lus10030640.g, Lus10030669.g, Lus10030670.g, Lus10030681.g, Lus10030685.g, Lus10030712.g, Lus10030728.g, Lus10030733.g, Lus10030739.g, Lus10030743.g, Lus10030744.g, Lus10030745.g, Lus10030746.g, Lus10030790.g, Lus10030791.g, Lus10030794.g, Lus10030807.g, Lus10030809.g, Lus10030810.g, Lus10030811.g,
Lus10030823.g, Lus10030843.g, Lus10030844.g, Lus10030846.g, Lus10030848.g, Lus10030850.g, Lus10030857.g, Lus10030880.g, Lus10030888.g, Lus10030901.g, Lus10030904.g, Lus10030906.g, Lus10030908.g, Lus10030911.g, Lus10030913.g, Lus10030922.g, Lus10030923.g, Lus10030932.g, Lus10030938.g, Lus10030945.g, Lus10030954.g, Lus10030968.g, Lus10030970.g, Lus10030989.g, Lus10030999.g,
Lus10031006.g, Lus10031014.g, Lus10031017.g, Lus10031023.g, Lus10031039.g, Lus10031051.g, Lus10031053.g, Lus10031055.g, Lus10031056.g, Lus10031076.g, Lus10031086.g, Lus10031118.g, Lus10031123.g, Lus10031130.g, Lus10031135.g, Lus10031136.g, Lus10031143.g, Lus10031148.g, Lus10031151.g, Lus10031164.g, Lus10031168.g, Lus10031197.g, Lus10031233.g, Lus10031245.g, Lus10031275.g,
Lus10031280.g, Lus10031282.g, Lus10031288.g, Lus10031289.g, Lus10031299.g, Lus10031311.g, Lus10031322.g, Lus10031325.g, Lus10031351.g, Lus10031354.g, Lus10031357.g, Lus10031361.g, Lus10031368.g, Lus10031375.g, Lus10031394.g, Lus10031406.g, Lus10031414.g, Lus10031418.g, Lus10031443.g, Lus10031450.g, Lus10031458.g, Lus10031460.g, Lus10031469.g, Lus10031474.g, Lus10031475.g,
Lus10031489.g, Lus10031491.g, Lus10031493.g, Lus10031497.g, Lus10031505.g, Lus10031507.g, Lus10031515.g, Lus10031517.g, Lus10031526.g, Lus10031529.g, Lus10031566.g, Lus10031571.g, Lus10031576.g, Lus10031584.g, Lus10031587.g, Lus10031593.g, Lus10031603.g, Lus10031621.g, Lus10031622.g, Lus10031633.g, Lus10031635.g, Lus10031650.g, Lus10031657.g, Lus10031661.g, Lus10031663.g,
Lus10031668.g, Lus10031671.g, Lus10031691.g, Lus10031693.g, Lus10031697.g, Lus10031709.g, Lus10031716.g, Lus10031739.g, Lus10031741.g, Lus10031742.g, Lus10031750.g, Lus10031771.g, Lus10031772.g, Lus10031775.g, Lus10031780.g, Lus10031788.g, Lus10031803.g, Lus10031805.g, Lus10031817.g, Lus10031823.g, Lus10031826.g, Lus10031842.g, Lus10031859.g, Lus10031864.g, Lus10031865.g,
Lus10031867.g, Lus10031869.g, Lus10031871.g, Lus10031872.g, Lus10031879.g, Lus10031885.g, Lus10031893.g, Lus10031902.g, Lus10031913.g, Lus10031916.g, Lus10031932.g, Lus10031933.g, Lus10031937.g, Lus10031943.g, Lus10031944.g, Lus10031946.g, Lus10031947.g, Lus10031952.g, Lus10031980.g, Lus10031995.g, Lus10032006.g, Lus10032009.g, Lus10032010.g, Lus10032014.g, Lus10032027.g,
Lus10032028.g, Lus10032047.g, Lus10032053.g, Lus10032070.g, Lus10032094.g, Lus10032098.g, Lus10032116.g, Lus10032143.g, Lus10032153.g, Lus10032154.g, Lus10032160.g, Lus10032161.g, Lus10032175.g, Lus10032181.g, Lus10032183.g, Lus10032188.g, Lus10032193.g, Lus10032218.g, Lus10032227.g, Lus10032229.g, Lus10032252.g, Lus10032254.g, Lus10032270.g, Lus10032276.g, Lus10032292.g,
Lus10032298.g, Lus10032331.g, Lus10032338.g, Lus10032339.g, Lus10032351.g, Lus10032353.g, Lus10032359.g, Lus10032365.g, Lus10032372.g, Lus10032374.g, Lus10032376.g, Lus10032377.g, Lus10032389.g, Lus10032405.g, Lus10032413.g, Lus10032417.g, Lus10032429.g, Lus10032432.g, Lus10032443.g, Lus10032444.g, Lus10032450.g, Lus10032452.g, Lus10032453.g, Lus10032472.g, Lus10032501.g,
Lus10032504.g, Lus10032505.g, Lus10032507.g, Lus10032510.g, Lus10032513.g, Lus10032515.g, Lus10032520.g, Lus10032528.g, Lus10032531.g, Lus10032533.g, Lus10032536.g, Lus10032542.g, Lus10032553.g, Lus10032557.g, Lus10032566.g, Lus10032567.g, Lus10032581.g, Lus10032601.g, Lus10032611.g, Lus10032615.g, Lus10032629.g, Lus10032634.g, Lus10032636.g, Lus10032644.g, Lus10032666.g,
Lus10032684.g, Lus10032692.g, Lus10032695.g, Lus10032699.g, Lus10032707.g, Lus10032716.g, Lus10032717.g, Lus10032720.g, Lus10032721.g, Lus10032722.g, Lus10032724.g, Lus10032725.g, Lus10032732.g, Lus10032736.g, Lus10032737.g, Lus10032741.g, Lus10032761.g, Lus10032766.g, Lus10032768.g, Lus10032779.g, Lus10032784.g, Lus10032796.g, Lus10032797.g, Lus10032822.g, Lus10032823.g,
Lus10032829.g, Lus10032833.g, Lus10032859.g, Lus10032868.g, Lus10032892.g, Lus10032896.g, Lus10032898.g, Lus10032914.g, Lus10032919.g, Lus10032924.g, Lus10032925.g, Lus10032941.g, Lus10032942.g, Lus10032946.g, Lus10032954.g, Lus10032980.g, Lus10033000.g, Lus10033006.g, Lus10033027.g, Lus10033036.g, Lus10033037.g, Lus10033040.g, Lus10033050.g, Lus10033060.g, Lus10033065.g,
Lus10033085.g, Lus10033086.g, Lus10033104.g, Lus10033106.g, Lus10033120.g, Lus10033123.g, Lus10033128.g, Lus10033129.g, Lus10033131.g, Lus10033136.g, Lus10033140.g, Lus10033142.g, Lus10033144.g, Lus10033161.g, Lus10033181.g, Lus10033182.g, Lus10033186.g, Lus10033197.g, Lus10033198.g, Lus10033208.g, Lus10033209.g, Lus10033212.g, Lus10033216.g, Lus10033221.g, Lus10033226.g,
Lus10033230.g, Lus10033242.g, Lus10033252.g, Lus10033268.g, Lus10033287.g, Lus10033291.g, Lus10033292.g, Lus10033305.g, Lus10033309.g, Lus10033312.g, Lus10033344.g, Lus10033345.g, Lus10033351.g, Lus10033352.g, Lus10033368.g, Lus10033377.g, Lus10033378.g, Lus10033380.g, Lus10033383.g, Lus10033386.g, Lus10033393.g, Lus10033394.g, Lus10033396.g, Lus10033400.g, Lus10033402.g,
Lus10033411.g, Lus10033413.g, Lus10033414.g, Lus10033424.g, Lus10033434.g, Lus10033436.g, Lus10033441.g, Lus10033446.g, Lus10033449.g, Lus10033456.g, Lus10033463.g, Lus10033465.g, Lus10033473.g, Lus10033480.g, Lus10033482.g, Lus10033484.g, Lus10033486.g, Lus10033488.g, Lus10033502.g, Lus10033503.g, Lus10033505.g, Lus10033509.g, Lus10033511.g, Lus10033514.g, Lus10033515.g,
Lus10033525.g, Lus10033533.g, Lus10033538.g, Lus10033551.g, Lus10033566.g, Lus10033577.g, Lus10033603.g, Lus10033604.g, Lus10033611.g, Lus10033644.g, Lus10033654.g, Lus10033657.g, Lus10033659.g, Lus10033662.g, Lus10033669.g, Lus10033680.g, Lus10033705.g, Lus10033712.g, Lus10033716.g, Lus10033728.g, Lus10033729.g, Lus10033736.g, Lus10033757.g, Lus10033760.g, Lus10033763.g,
Lus10033764.g, Lus10033778.g, Lus10033792.g, Lus10033798.g, Lus10033799.g, Lus10033802.g, Lus10033803.g, Lus10033814.g, Lus10033817.g, Lus10033835.g, Lus10033838.g, Lus10033852.g, Lus10033853.g, Lus10033895.g, Lus10033899.g, Lus10033911.g, Lus10033912.g, Lus10033919.g, Lus10033920.g, Lus10033936.g, Lus10033938.g, Lus10033940.g, Lus10033945.g, Lus10033958.g, Lus10033964.g,
Lus10033975.g, Lus10033976.g, Lus10034001.g, Lus10034019.g, Lus10034025.g, Lus10034029.g, Lus10034044.g, Lus10034049.g, Lus10034054.g, Lus10034063.g, Lus10034071.g, Lus10034072.g, Lus10034080.g, Lus10034082.g, Lus10034090.g, Lus10034101.g, Lus10034103.g, Lus10034105.g, Lus10034108.g, Lus10034113.g, Lus10034117.g, Lus10034125.g, Lus10034157.g, Lus10034160.g, Lus10034166.g,
Lus10034172.g, Lus10034190.g, Lus10034202.g, Lus10034211.g, Lus10034218.g, Lus10034225.g, Lus10034230.g, Lus10034247.g, Lus10034258.g, Lus10034261.g, Lus10034267.g, Lus10034279.g, Lus10034289.g, Lus10034295.g, Lus10034296.g, Lus10034297.g, Lus10034305.g, Lus10034306.g, Lus10034310.g, Lus10034316.g, Lus10034319.g, Lus10034329.g, Lus10034333.g, Lus10034335.g, Lus10034338.g,
Lus10034356.g, Lus10034371.g, Lus10034378.g, Lus10034379.g, Lus10034384.g, Lus10034388.g, Lus10034389.g, Lus10034399.g, Lus10034409.g, Lus10034414.g, Lus10034415.g, Lus10034420.g, Lus10034424.g, Lus10034431.g, Lus10034432.g, Lus10034437.g, Lus10034444.g, Lus10034460.g, Lus10034463.g, Lus10034468.g, Lus10034485.g, Lus10034493.g, Lus10034495.g, Lus10034499.g, Lus10034509.g,
Lus10034511.g, Lus10034519.g, Lus10034531.g, Lus10034532.g, Lus10034537.g, Lus10034538.g, Lus10034547.g, Lus10034548.g, Lus10034550.g, Lus10034566.g, Lus10034578.g, Lus10034579.g, Lus10034584.g, Lus10034587.g, Lus10034596.g, Lus10034606.g, Lus10034607.g, Lus10034611.g, Lus10034625.g, Lus10034628.g, Lus10034638.g, Lus10034640.g, Lus10034647.g, Lus10034658.g, Lus10034659.g,
Lus10034676.g, Lus10034677.g, Lus10034686.g, Lus10034704.g, Lus10034726.g, Lus10034731.g, Lus10034738.g, Lus10034747.g, Lus10034754.g, Lus10034755.g, Lus10034782.g, Lus10034787.g, Lus10034794.g, Lus10034806.g, Lus10034809.g, Lus10034811.g, Lus10034820.g, Lus10034837.g, Lus10034840.g, Lus10034843.g, Lus10034848.g, Lus10034852.g, Lus10034853.g, Lus10034861.g, Lus10034865.g,
Lus10034876.g, Lus10034880.g, Lus10034890.g, Lus10034891.g, Lus10034900.g, Lus10034903.g, Lus10034905.g, Lus10034919.g, Lus10034922.g, Lus10034932.g, Lus10034940.g, Lus10034944.g, Lus10034949.g, Lus10034955.g, Lus10034962.g, Lus10034964.g, Lus10034970.g, Lus10034989.g, Lus10034998.g, Lus10035005.g, Lus10035006.g, Lus10035049.g, Lus10035052.g, Lus10035053.g, Lus10035056.g,
Lus10035069.g, Lus10035076.g, Lus10035093.g, Lus10035103.g, Lus10035108.g, Lus10035118.g, Lus10035120.g, Lus10035121.g, Lus10035133.g, Lus10035144.g, Lus10035146.g, Lus10035150.g, Lus10035175.g, Lus10035177.g, Lus10035181.g, Lus10035194.g, Lus10035208.g, Lus10035215.g, Lus10035223.g, Lus10035267.g, Lus10035268.g, Lus10035271.g, Lus10035272.g, Lus10035275.g, Lus10035298.g,
Lus10035327.g, Lus10035329.g, Lus10035339.g, Lus10035342.g, Lus10035343.g, Lus10035349.g, Lus10035353.g, Lus10035361.g, Lus10035366.g, Lus10035369.g, Lus10035386.g, Lus10035391.g, Lus10035395.g, Lus10035403.g, Lus10035413.g, Lus10035428.g, Lus10035434.g, Lus10035447.g, Lus10035449.g, Lus10035453.g, Lus10035455.g, Lus10035471.g, Lus10035475.g, Lus10035487.g, Lus10035493.g,
Lus10035502.g, Lus10035507.g, Lus10035508.g, Lus10035533.g, Lus10035537.g, Lus10035557.g, Lus10035563.g, Lus10035568.g, Lus10035573.g, Lus10035580.g, Lus10035590.g, Lus10035592.g, Lus10035594.g, Lus10035604.g, Lus10035626.g, Lus10035636.g, Lus10035641.g, Lus10035653.g, Lus10035661.g, Lus10035671.g, Lus10035672.g, Lus10035676.g, Lus10035680.g, Lus10035685.g, Lus10035697.g,
Lus10035709.g, Lus10035718.g, Lus10035756.g, Lus10035764.g, Lus10035772.g, Lus10035790.g, Lus10035799.g, Lus10035801.g, Lus10035804.g, Lus10035808.g, Lus10035809.g, Lus10035813.g, Lus10035822.g, Lus10035826.g, Lus10035829.g, Lus10035832.g, Lus10035847.g, Lus10035857.g, Lus10035860.g, Lus10035869.g, Lus10035872.g, Lus10035873.g, Lus10035875.g, Lus10035880.g, Lus10035887.g,
Lus10035893.g, Lus10035897.g, Lus10035906.g, Lus10035915.g, Lus10035917.g, Lus10035918.g, Lus10035919.g, Lus10035922.g, Lus10035925.g, Lus10035942.g, Lus10035943.g, Lus10035945.g, Lus10035949.g, Lus10035956.g, Lus10035959.g, Lus10035962.g, Lus10035964.g, Lus10035965.g, Lus10035967.g, Lus10035971.g, Lus10035984.g, Lus10036018.g, Lus10036022.g, Lus10036034.g, Lus10036050.g,
Lus10036077.g, Lus10036083.g, Lus10036093.g, Lus10036102.g, Lus10036116.g, Lus10036117.g, Lus10036124.g, Lus10036128.g, Lus10036131.g, Lus10036133.g, Lus10036141.g, Lus10036145.g, Lus10036149.g, Lus10036160.g, Lus10036167.g, Lus10036176.g, Lus10036182.g, Lus10036189.g, Lus10036192.g, Lus10036195.g, Lus10036196.g, Lus10036197.g, Lus10036198.g, Lus10036203.g, Lus10036211.g,
Lus10036226.g, Lus10036240.g, Lus10036242.g, Lus10036256.g, Lus10036258.g, Lus10036263.g, Lus10036265.g, Lus10036273.g, Lus10036276.g, Lus10036280.g, Lus10036291.g, Lus10036294.g, Lus10036298.g, Lus10036310.g, Lus10036315.g, Lus10036321.g, Lus10036326.g, Lus10036350.g, Lus10036351.g, Lus10036352.g, Lus10036370.g, Lus10036371.g, Lus10036380.g, Lus10036382.g, Lus10036386.g,
Lus10036392.g, Lus10036399.g, Lus10036400.g, Lus10036408.g, Lus10036410.g, Lus10036411.g, Lus10036414.g, Lus10036418.g, Lus10036420.g, Lus10036426.g, Lus10036470.g, Lus10036479.g, Lus10036483.g, Lus10036487.g, Lus10036508.g, Lus10036509.g, Lus10036528.g, Lus10036534.g, Lus10036559.g, Lus10036562.g, Lus10036568.g, Lus10036570.g, Lus10036578.g, Lus10036582.g, Lus10036584.g,
Lus10036591.g, Lus10036594.g, Lus10036610.g, Lus10036612.g, Lus10036619.g, Lus10036620.g, Lus10036621.g, Lus10036647.g, Lus10036649.g, Lus10036653.g, Lus10036656.g, Lus10036657.g, Lus10036658.g, Lus10036663.g, Lus10036664.g, Lus10036670.g, Lus10036672.g, Lus10036673.g, Lus10036676.g, Lus10036687.g, Lus10036692.g, Lus10036715.g, Lus10036718.g, Lus10036726.g, Lus10036727.g,
Lus10036728.g, Lus10036739.g, Lus10036741.g, Lus10036750.g, Lus10036755.g, Lus10036763.g, Lus10036765.g, Lus10036766.g, Lus10036767.g, Lus10036794.g, Lus10036807.g, Lus10036813.g, Lus10036830.g, Lus10036831.g, Lus10036846.g, Lus10036849.g, Lus10036850.g, Lus10036864.g, Lus10036877.g, Lus10036900.g, Lus10036928.g, Lus10036930.g, Lus10036933.g, Lus10036934.g, Lus10036948.g,
Lus10036949.g, Lus10036960.g, Lus10037011.g, Lus10037014.g, Lus10037032.g, Lus10037040.g, Lus10037046.g, Lus10037048.g, Lus10037060.g, Lus10037086.g, Lus10037095.g, Lus10037102.g, Lus10037122.g, Lus10037152.g, Lus10037163.g, Lus10037167.g, Lus10037177.g, Lus10037181.g, Lus10037186.g, Lus10037202.g, Lus10037210.g, Lus10037224.g, Lus10037231.g, Lus10037247.g, Lus10037253.g,
Lus10037256.g, Lus10037267.g, Lus10037271.g, Lus10037273.g, Lus10037302.g, Lus10037305.g, Lus10037312.g, Lus10037332.g, Lus10037334.g, Lus10037339.g, Lus10037344.g, Lus10037350.g, Lus10037376.g, Lus10037386.g, Lus10037398.g, Lus10037420.g, Lus10037424.g, Lus10037427.g, Lus10037432.g, Lus10037438.g, Lus10037477.g, Lus10037481.g, Lus10037484.g, Lus10037493.g, Lus10037500.g,
Lus10037513.g, Lus10037547.g, Lus10037560.g, Lus10037568.g, Lus10037572.g, Lus10037581.g, Lus10037588.g, Lus10037604.g, Lus10037637.g, Lus10037638.g, Lus10037643.g, Lus10037652.g, Lus10037653.g, Lus10037662.g, Lus10037669.g, Lus10037670.g, Lus10037692.g, Lus10037694.g, Lus10037705.g, Lus10037710.g, Lus10037712.g, Lus10037719.g, Lus10037742.g, Lus10037743.g, Lus10037761.g,
Lus10037768.g, Lus10037769.g, Lus10037784.g, Lus10037815.g, Lus10037819.g, Lus10037825.g, Lus10037826.g, Lus10037838.g, Lus10037842.g, Lus10037853.g, Lus10037857.g, Lus10037861.g, Lus10037863.g, Lus10037870.g, Lus10037876.g, Lus10037892.g, Lus10037893.g, Lus10037895.g, Lus10037899.g, Lus10037904.g, Lus10037912.g, Lus10037920.g, Lus10037921.g, Lus10037923.g, Lus10037927.g,
Lus10037928.g, Lus10037940.g, Lus10037960.g, Lus10037965.g, Lus10037966.g, Lus10037968.g, Lus10037969.g, Lus10037982.g, Lus10038004.g, Lus10038006.g, Lus10038017.g, Lus10038024.g, Lus10038025.g, Lus10038027.g, Lus10038038.g, Lus10038043.g, Lus10038049.g, Lus10038060.g, Lus10038066.g, Lus10038083.g, Lus10038091.g, Lus10038094.g, Lus10038102.g, Lus10038104.g, Lus10038119.g,
Lus10038135.g, Lus10038164.g, Lus10038168.g, Lus10038171.g, Lus10038177.g, Lus10038184.g, Lus10038191.g, Lus10038194.g, Lus10038214.g, Lus10038215.g, Lus10038223.g, Lus10038239.g, Lus10038241.g, Lus10038243.g, Lus10038248.g, Lus10038254.g, Lus10038259.g, Lus10038260.g, Lus10038261.g, Lus10038262.g, Lus10038302.g, Lus10038305.g, Lus10038307.g, Lus10038314.g, Lus10038329.g,
Lus10038355.g, Lus10038364.g, Lus10038374.g, Lus10038375.g, Lus10038381.g, Lus10038390.g, Lus10038396.g, Lus10038405.g, Lus10038418.g, Lus10038425.g, Lus10038435.g, Lus10038441.g, Lus10038442.g, Lus10038444.g, Lus10038453.g, Lus10038454.g, Lus10038473.g, Lus10038515.g, Lus10038521.g, Lus10038531.g, Lus10038540.g, Lus10038541.g, Lus10038555.g, Lus10038560.g, Lus10038561.g,
Lus10038562.g, Lus10038566.g, Lus10038576.g, Lus10038599.g, Lus10038606.g, Lus10038610.g, Lus10038631.g, Lus10038638.g, Lus10038641.g, Lus10038645.g, Lus10038646.g, Lus10038647.g, Lus10038656.g, Lus10038657.g, Lus10038668.g, Lus10038673.g, Lus10038676.g, Lus10038677.g, Lus10038678.g, Lus10038696.g, Lus10038711.g, Lus10038726.g, Lus10038731.g, Lus10038741.g, Lus10038752.g,
Lus10038753.g, Lus10038763.g, Lus10038783.g, Lus10038800.g, Lus10038848.g, Lus10038852.g, Lus10038854.g, Lus10038885.g, Lus10038904.g, Lus10038905.g, Lus10038906.g, Lus10038927.g, Lus10038930.g, Lus10038936.g, Lus10038941.g, Lus10038962.g, Lus10038965.g, Lus10038974.g, Lus10038981.g, Lus10038989.g, Lus10038990.g, Lus10038996.g, Lus10038998.g, Lus10039000.g, Lus10039008.g,
Lus10039033.g, Lus10039040.g, Lus10039046.g, Lus10039050.g, Lus10039058.g, Lus10039060.g, Lus10039070.g, Lus10039072.g, Lus10039076.g, Lus10039097.g, Lus10039098.g, Lus10039099.g, Lus10039105.g, Lus10039106.g, Lus10039118.g, Lus10039119.g, Lus10039125.g, Lus10039127.g, Lus10039129.g, Lus10039133.g, Lus10039139.g, Lus10039140.g, Lus10039146.g, Lus10039152.g, Lus10039153.g,
Lus10039158.g, Lus10039159.g, Lus10039160.g, Lus10039164.g, Lus10039169.g, Lus10039180.g, Lus10039183.g, Lus10039191.g, Lus10039203.g, Lus10039218.g, Lus10039234.g, Lus10039238.g, Lus10039241.g, Lus10039245.g, Lus10039270.g, Lus10039272.g, Lus10039274.g, Lus10039303.g, Lus10039306.g, Lus10039308.g, Lus10039309.g, Lus10039323.g, Lus10039325.g, Lus10039338.g, Lus10039349.g,
Lus10039354.g, Lus10039358.g, Lus10039364.g, Lus10039373.g, Lus10039376.g, Lus10039377.g, Lus10039382.g, Lus10039383.g, Lus10039384.g, Lus10039389.g, Lus10039390.g, Lus10039399.g, Lus10039411.g, Lus10039413.g, Lus10039425.g, Lus10039431.g, Lus10039438.g, Lus10039439.g, Lus10039447.g, Lus10039458.g, Lus10039462.g, Lus10039463.g, Lus10039472.g, Lus10039473.g, Lus10039507.g,
Lus10039518.g, Lus10039521.g, Lus10039524.g, Lus10039525.g, Lus10039534.g, Lus10039535.g, Lus10039536.g, Lus10039564.g, Lus10039574.g, Lus10039575.g, Lus10039580.g, Lus10039598.g, Lus10039602.g, Lus10039604.g, Lus10039611.g, Lus10039612.g, Lus10039613.g, Lus10039623.g, Lus10039626.g, Lus10039634.g, Lus10039651.g, Lus10039654.g, Lus10039667.g, Lus10039675.g, Lus10039677.g,
Lus10039683.g, Lus10039699.g, Lus10039700.g, Lus10039711.g, Lus10039712.g, Lus10039731.g, Lus10039736.g, Lus10039768.g, Lus10039777.g, Lus10039778.g, Lus10039787.g, Lus10039795.g, Lus10039822.g, Lus10039833.g, Lus10039846.g, Lus10039853.g, Lus10039869.g, Lus10039877.g, Lus10039878.g, Lus10039887.g, Lus10039888.g, Lus10039889.g, Lus10039900.g, Lus10039907.g, Lus10039920.g,
Lus10039924.g, Lus10039927.g, Lus10039929.g, Lus10039944.g, Lus10039947.g, Lus10039971.g, Lus10039978.g, Lus10039979.g, Lus10039989.g, Lus10040001.g, Lus10040009.g, Lus10040013.g, Lus10040019.g, Lus10040020.g, Lus10040050.g, Lus10040051.g, Lus10040054.g, Lus10040055.g, Lus10040061.g, Lus10040063.g, Lus10040072.g, Lus10040074.g, Lus10040082.g, Lus10040087.g, Lus10040090.g,
Lus10040096.g, Lus10040107.g, Lus10040109.g, Lus10040133.g, Lus10040136.g, Lus10040143.g, Lus10040155.g, Lus10040161.g, Lus10040162.g, Lus10040178.g, Lus10040181.g, Lus10040196.g, Lus10040208.g, Lus10040213.g, Lus10040224.g, Lus10040232.g, Lus10040234.g, Lus10040236.g, Lus10040237.g, Lus10040247.g, Lus10040265.g, Lus10040278.g, Lus10040282.g, Lus10040290.g, Lus10040292.g,
Lus10040297.g, Lus10040311.g, Lus10040312.g, Lus10040314.g, Lus10040315.g, Lus10040329.g, Lus10040337.g, Lus10040339.g, Lus10040368.g, Lus10040370.g, Lus10040373.g, Lus10040375.g, Lus10040386.g, Lus10040387.g, Lus10040391.g, Lus10040394.g, Lus10040409.g, Lus10040413.g, Lus10040417.g, Lus10040422.g, Lus10040426.g, Lus10040429.g, Lus10040435.g, Lus10040438.g, Lus10040446.g,
Lus10040460.g, Lus10040465.g, Lus10040492.g, Lus10040496.g, Lus10040516.g, Lus10040522.g, Lus10040539.g, Lus10040541.g, Lus10040542.g, Lus10040543.g, Lus10040551.g, Lus10040554.g, Lus10040556.g, Lus10040557.g, Lus10040560.g, Lus10040562.g, Lus10040568.g, Lus10040576.g, Lus10040584.g, Lus10040586.g, Lus10040613.g, Lus10040615.g, Lus10040618.g, Lus10040638.g, Lus10040639.g,
Lus10040660.g, Lus10040670.g, Lus10040674.g, Lus10040688.g, Lus10040700.g, Lus10040709.g, Lus10040719.g, Lus10040726.g, Lus10040734.g, Lus10040742.g, Lus10040755.g, Lus10040775.g, Lus10040782.g, Lus10040788.g, Lus10040799.g, Lus10040806.g, Lus10040816.g, Lus10040817.g, Lus10040818.g, Lus10040824.g, Lus10040827.g, Lus10040828.g, Lus10040830.g, Lus10040836.g, Lus10040838.g,
Lus10040851.g, Lus10040864.g, Lus10040871.g, Lus10040877.g, Lus10040887.g, Lus10040889.g, Lus10040890.g, Lus10040892.g, Lus10040900.g, Lus10040904.g, Lus10040914.g, Lus10040944.g, Lus10040945.g, Lus10040946.g, Lus10040947.g, Lus10040952.g, Lus10040961.g, Lus10040962.g, Lus10040964.g, Lus10040975.g, Lus10040985.g, Lus10040986.g, Lus10040993.g, Lus10040994.g, Lus10040998.g,
Lus10041001.g, Lus10041021.g, Lus10041023.g, Lus10041026.g, Lus10041030.g, Lus10041046.g, Lus10041057.g, Lus10041058.g, Lus10041063.g, Lus10041083.g, Lus10041087.g, Lus10041089.g, Lus10041097.g, Lus10041114.g, Lus10041116.g, Lus10041128.g, Lus10041149.g, Lus10041156.g, Lus10041157.g, Lus10041159.g, Lus10041165.g, Lus10041167.g, Lus10041168.g, Lus10041187.g, Lus10041194.g,
Lus10041196.g, Lus10041197.g, Lus10041200.g, Lus10041216.g, Lus10041238.g, Lus10041241.g, Lus10041243.g, Lus10041256.g, Lus10041260.g, Lus10041263.g, Lus10041267.g, Lus10041276.g, Lus10041291.g, Lus10041305.g, Lus10041315.g, Lus10041321.g, Lus10041325.g, Lus10041329.g, Lus10041343.g, Lus10041352.g, Lus10041355.g, Lus10041369.g, Lus10041383.g, Lus10041400.g, Lus10041409.g,
Lus10041411.g, Lus10041412.g, Lus10041420.g, Lus10041427.g, Lus10041430.g, Lus10041431.g, Lus10041443.g, Lus10041446.g, Lus10041452.g, Lus10041461.g, Lus10041467.g, Lus10041475.g, Lus10041476.g, Lus10041479.g, Lus10041488.g, Lus10041496.g, Lus10041521.g, Lus10041536.g, Lus10041543.g, Lus10041544.g, Lus10041552.g, Lus10041554.g, Lus10041571.g, Lus10041580.g, Lus10041601.g,
Lus10041602.g, Lus10041608.g, Lus10041613.g, Lus10041621.g, Lus10041625.g, Lus10041628.g, Lus10041629.g, Lus10041635.g, Lus10041636.g, Lus10041640.g, Lus10041641.g, Lus10041671.g, Lus10041678.g, Lus10041698.g, Lus10041702.g, Lus10041719.g, Lus10041721.g, Lus10041730.g, Lus10041733.g, Lus10041734.g, Lus10041747.g, Lus10041754.g, Lus10041755.g, Lus10041760.g, Lus10041762.g,
Lus10041763.g, Lus10041769.g, Lus10041771.g, Lus10041784.g, Lus10041798.g, Lus10041813.g, Lus10041858.g, Lus10041865.g, Lus10041872.g, Lus10041874.g, Lus10041879.g, Lus10041905.g, Lus10041908.g, Lus10041928.g, Lus10041929.g, Lus10041947.g, Lus10041963.g, Lus10041986.g, Lus10041991.g, Lus10042003.g, Lus10042017.g, Lus10042021.g, Lus10042029.g, Lus10042047.g, Lus10042054.g,
Lus10042057.g, Lus10042062.g, Lus10042063.g, Lus10042064.g, Lus10042069.g, Lus10042081.g, Lus10042096.g, Lus10042097.g, Lus10042100.g, Lus10042102.g, Lus10042103.g, Lus10042122.g, Lus10042126.g, Lus10042144.g, Lus10042157.g, Lus10042163.g, Lus10042177.g, Lus10042200.g, Lus10042205.g, Lus10042224.g, Lus10042235.g, Lus10042236.g, Lus10042240.g, Lus10042243.g, Lus10042254.g,
Lus10042266.g, Lus10042279.g, Lus10042287.g, Lus10042292.g, Lus10042295.g, Lus10042312.g, Lus10042317.g, Lus10042318.g, Lus10042323.g, Lus10042327.g, Lus10042336.g, Lus10042337.g, Lus10042338.g, Lus10042365.g, Lus10042370.g, Lus10042372.g, Lus10042383.g, Lus10042386.g, Lus10042395.g, Lus10042399.g, Lus10042400.g, Lus10042402.g, Lus10042404.g, Lus10042414.g, Lus10042415.g,
Lus10042428.g, Lus10042429.g, Lus10042439.g, Lus10042440.g, Lus10042441.g, Lus10042442.g, Lus10042447.g, Lus10042448.g, Lus10042464.g, Lus10042465.g, Lus10042474.g, Lus10042484.g, Lus10042487.g, Lus10042488.g, Lus10042513.g, Lus10042518.g, Lus10042520.g, Lus10042524.g, Lus10042528.g, Lus10042561.g, Lus10042564.g, Lus10042588.g, Lus10042608.g, Lus10042626.g, Lus10042627.g,
Lus10042635.g, Lus10042637.g, Lus10042645.g, Lus10042647.g, Lus10042650.g, Lus10042653.g, Lus10042667.g, Lus10042671.g, Lus10042675.g, Lus10042679.g, Lus10042680.g, Lus10042681.g, Lus10042688.g, Lus10042719.g, Lus10042734.g, Lus10042735.g, Lus10042737.g, Lus10042749.g, Lus10042754.g, Lus10042764.g, Lus10042774.g, Lus10042787.g, Lus10042801.g, Lus10042802.g, Lus10042810.g,
Lus10042815.g, Lus10042824.g, Lus10042825.g, Lus10042838.g, Lus10042840.g, Lus10042849.g, Lus10042852.g, Lus10042870.g, Lus10042875.g, Lus10042879.g, Lus10042881.g, Lus10042897.g, Lus10042912.g, Lus10042925.g, Lus10042929.g, Lus10042930.g, Lus10042933.g, Lus10042940.g, Lus10042949.g, Lus10042950.g, Lus10042952.g, Lus10042953.g, Lus10042955.g, Lus10042962.g, Lus10042987.g,
Lus10043002.g, Lus10043003.g, Lus10043027.g, Lus10043034.g, Lus10043037.g, Lus10043050.g, Lus10043052.g, Lus10043060.g, Lus10043067.g, Lus10043083.g, Lus10043089.g, Lus10043107.g, Lus10043113.g, Lus10043117.g, Lus10043121.g, Lus10043135.g, Lus10043137.g, Lus10043152.g, Lus10043157.g, Lus10043163.g, Lus10043174.g, Lus10043179.g, Lus10043188.g, Lus10043190.g, Lus10043199.g,
Lus10043206.g, Lus10043209.g, Lus10043219.g, Lus10043221.g, Lus10043243.g, Lus10043244.g, Lus10043270.g, Lus10043274.g, Lus10043276.g, Lus10043289.g, Lus10043304.g, Lus10043332.g, Lus10043333.g, Lus10043334.g, Lus10043338.g, Lus10043343.g, Lus10043352.g, Lus10043353.g, Lus10043357.g, Lus10043361.g, Lus10043368.g, Lus10043372.g, Lus10043375.g, Lus10043402.g, Lus10043413.g,
Lus10043417.g, Lus10043418.g, Lus10043423.g, Lus10043426.g, Lus10043441.g, Lus10043448.g, Lus10043449.g, Lus10043452.g, Lus10043454.g, Lus10043460.g, Lus10043480.g, Lus10043484.g
